Transport, extracellular in Lacinutrix mariniflava AKS432
Subsystem of EMBL GEMs Lacinutrix mariniflava AKS432, a genome-scale metabolic model of Lacinutrix mariniflava AKS432. It holds 27 reactions and 9 genes.
The model file names no subsystems; reactions are grouped by the subsystem or pathway that their identifiers have in BiGG, VMH, KEGG or MetaCyc, so a group may be only a fragment of its pathway.

reaction | equation | compartment | EC | gene rule | PMID
4 aminobutyrate reversible transport in via proton symport | 4-Aminobutanoate [extracellular space] + H+ [extracellular space] <=> 4-Aminobutanoate [cytosol] + H+ [cytosol] | several | - | - | -
Acetaldehyde reversible transport | Acetaldehyde [extracellular space] <=> Acetaldehyde [cytosol] | several | - | none (spontaneous) | -
L alanine reversible transport via proton symport | L-Alanine [extracellular space] + H+ [extracellular space] <=> L-Alanine [cytosol] + H+ [cytosol] | several | - | WP_055446303.1 | -
Alanine-Sodium symporter | L-Alanine [extracellular space] + Sodium [extracellular space] => L-Alanine [cytosol] + Sodium [cytosol] | several | - | WP_055446303.1 | -
Benzoate transport (diffusion) | Benzoate [extracellular space] <=> Benzoate [cytosol] | several | - | none (spontaneous) | -
CO2 transporter via diffusion | CO2 [extracellular space] <=> CO2 [cytosol] | several | - | none (spontaneous) | -
Deoxyadenosine transport in via proton symport | Deoxyadenosine [extracellular space] + H+ [extracellular space] => Deoxyadenosine [cytosol] + H+ [cytosol] | several | - | WP_055447787.1 | -
Deoxycytidine transport in via proton symport | Deoxycytidine [extracellular space] + H+ [extracellular space] => Deoxycytidine [cytosol] + H+ [cytosol] | several | - | WP_055447787.1 | -
Deoxyuridine transport in via proton symport | Deoxyuridine [extracellular space] + H+ [extracellular space] => Deoxyuridine [cytosol] + H+ [cytosol] | several | - | WP_055447787.1 | -
Ethanolamine transport via diffusion  extracellular | Ethanolamine [extracellular space] <=> Ethanolamine [cytosol] | several | - | - | -
D-glucose transport in via proton symport | D-Glucose [extracellular space] + H+ [extracellular space] => D-Glucose [cytosol] + H+ [cytosol] | several | - | WP_055446931.1 | -
Glyceraldehyde facilitated diffusion | D-Glyceraldehyde [extracellular space] <=> D-Glyceraldehyde [cytosol] | several | - | WP_055446843.1 | -
Glycolate transport via proton symport, reversible | Glycolate [extracellular space] + H+ [extracellular space] <=> Glycolate [cytosol] + H+ [cytosol] | several | - | - | -
Glycerol transport via channel | Glycerol [cytosol] <=> Glycerol [extracellular space] | several | - | WP_055446843.1 | -
Glycine reversible transport via proton symport | Glycine [extracellular space] + H+ [extracellular space] <=> Glycine [cytosol] + H+ [cytosol] | several | - | WP_055446303.1 | -
Glutathione transport | Reduced glutathione [extracellular space] => Reduced glutathione [cytosol] | several | - | - | -
H2O transport via diffusion | H2O [extracellular space] <=> H2O [cytosol] | several | - | none (spontaneous) | -
H2St | Hydrogen sulfide [extracellular space] <=> Hydrogen sulfide [cytosol] | several | - | none (spontaneous) | -
Potassium reversible transport  via proton symport | H+ [extracellular space] + Potassium [extracellular space] => H+ [cytosol] + Potassium [cytosol] | several | - | WP_055446424.1 or WP_055446790.1 | -
Lactose transport via proton symport | H+ [extracellular space] + Lactose [extracellular space] <=> H+ [cytosol] + Lactose [cytosol] | several | - | - | -
Melibiose transport in via symport | H+ [extracellular space] + Melibiose [extracellular space] => H+ [cytosol] + Melibiose [cytosol] | several | - | - | -
Sodium proton antiporter  HNA is 11 | Sodium [cytosol] + H+ [extracellular space] => H+ [cytosol] + Sodium [extracellular space] | several | - | WP_055445715.1 or WP_055445994.1 | -
Ammonia reversible transport | Ammonium [extracellular space] <=> Ammonium [cytosol] | several | - | WP_055447752.1 (can also be spontaneous) | -
O2 transport  diffusion | O2 [extracellular space] <=> O2 [cytosol] | several | - | none (spontaneous) | -
Ornithine transport via diffusion | Ornithine [extracellular space] <=> Ornithine [cytosol] | several | - | - | -
Urea transport via facilitate diffusion | Urea [extracellular space] <=> Urea [cytosol] | several | - | WP_055446843.1 | -
Uridine transport in via proton symport | H+ [extracellular space] + Uridine [extracellular space] => H+ [cytosol] + Uridine [cytosol] | several | - | WP_055447787.1 | -

Genes: WP_055446303.1, WP_055447787.1, WP_055446931.1, WP_055446843.1, WP_055446424.1, WP_055446790.1, WP_055445715.1, WP_055445994.1, WP_055447752.1